Pathway: Histidine metabolism - Pyrococcus furiosus DSM 3638
KEGG pathway pfu00340
Organism: Pyrococcus furiosus DSM 3638 (Prokaryotes > Archaea > Methanobacteriota > Pyrococcus)
Derived from the reference map by orthology, which does not show that the pathway is active here.
Class: Metabolism > Amino acid metabolism

Histidine biosynthesis, PRPP => histidine (module M00026, partly present)
1. 5-Phospho-alpha-D-ribose 1-diphosphate <=> 1-(5-Phospho-D-ribosyl)-ATP. 1-(5-Phospho-D-ribosyl)-ATP + Diphosphate <=> ATP + 5-Phospho-alpha-D-ribose 1-diphosphate (R01071, EC 2.4.2.17). Catalysed by ATP phosphoribosyltransferase: PF1658; ATP phosphoribosyltransferase regulatory subunit: PF1657.
2. 1-(5-Phospho-D-ribosyl)-ATP => Phosphoribosyl-AMP. 1-(5-Phospho-D-ribosyl)-ATP + H2O <=> Phosphoribosyl-AMP + Diphosphate (R04035, EC 3.6.1.31). Catalysed by phosphoribosyl-AMP cyclohydrolase / phosphoribosyl-ATP pyrophosphohydrolase: PF1664.
3. Phosphoribosyl-AMP => 5-(5-Phospho-D-ribosylaminoformimino)-1-(5-phosphoribosyl)-imidazole-4-carboxamide. Phosphoribosyl-AMP + H2O <=> 5-(5-Phospho-D-ribosylaminoformimino)-1-(5-phosphoribosyl)-imidazole-4-carboxamide (R04037, EC 3.5.4.19). Catalysed by phosphoribosyl-AMP cyclohydrolase / phosphoribosyl-ATP pyrophosphohydrolase: PF1664.
4. 5-(5-Phospho-D-ribosylaminoformimino)-1-(5-phosphoribosyl)-imidazole-4-carboxamide <=> N-(5'-Phospho-D-1'-ribulosylformimino)-5-amino-1-(5''-phospho-D-ribosyl)-4-imidazolecarboxamide (R04640, EC 5.3.1.16). Catalysed by phosphoribosylformimino-5-aminoimidazole carboxamide ribotide isomerase: PF1662.
5. N-(5'-Phospho-D-1'-ribulosylformimino)-5-amino-1-(5''-phospho-D-ribosyl)-4-imidazolecarboxamide => D-erythro-1-(Imidazol-4-yl)glycerol 3-phosphate. N-(5'-Phospho-D-1'-ribulosylformimino)-5-amino-1-(5''-phospho-D-ribosyl)-4-imidazolecarboxamide + L-Glutamine <=> D-erythro-1-(Imidazol-4-yl)glycerol 3-phosphate + 1-(5'-Phosphoribosyl)-5-amino-4-imidazolecarboxamide + L-Glutamate (R04558, EC 4.3.2.10). Catalysed by imidazole glycerol-phosphate synthase subunit HisF: PF1663; imidazole glycerol-phosphate synthase subunit HisH: PF1661.
6. D-erythro-1-(Imidazol-4-yl)glycerol 3-phosphate => 3-(Imidazol-4-yl)-2-oxopropyl phosphate. D-erythro-1-(Imidazol-4-yl)glycerol 3-phosphate <=> 3-(Imidazol-4-yl)-2-oxopropyl phosphate + H2O (R03457, EC 4.2.1.19). Catalysed by imidazoleglycerol-phosphate dehydratase: PF1660.
7. 3-(Imidazol-4-yl)-2-oxopropyl phosphate <=> L-Histidinol phosphate. L-Histidinol phosphate + 2-Oxoglutarate <=> 3-(Imidazol-4-yl)-2-oxopropyl phosphate + L-Glutamate (R03243, EC 2.6.1.9). Catalysed by histidinol-phosphate aminotransferase: PF0293, PF1665.
8. L-Histidinol phosphate => L-Histidinol. Reaction R03013. No gene is listed for this step.
9. L-Histidinol => L-Histidinal. L-Histidinol + NAD+ <=> L-Histidinal + NADH + H+ (R03012, EC 1.1.1.23). Catalysed by histidinol dehydrogenase: PF1659.
10. L-Histidinal => L-Histidine. L-Histidinal + H2O + NAD+ <=> L-Histidine + NADH + H+ (R01163, EC 1.1.1.23). Catalysed by histidinol dehydrogenase: PF1659.

Compounds on the reference map, across all species
L-Glutamate; 2-Oxoglutarate; L-Aspartate; 5-Phospho-alpha-D-ribose 1-diphosphate; L-Histidine; Carnosine; Histamine; N-Formimino-L-glutamate; Urocanate; L-Histidinol; N-Formyl-L-aspartate; N-Formyl-L-glutamate; L-Histidinol phosphate; N(pi)-Methyl-L-histidine; beta-Alanyl-N(pi)-methyl-L-histidine; 3-(Imidazol-4-yl)-2-oxopropyl phosphate; L-Histidinal; 1-(5-Phospho-D-ribosyl)-ATP; Phosphoribosyl-AMP; Imidazole-4-acetate; Imidazol-5-yl-pyruvate; N-Formimino-L-aspartate; 4-Imidazolone-5-propanoate; 1-(5-Phosphoribosyl)imidazole-4-acetate; D-erythro-1-(Imidazol-4-yl)glycerol 3-phosphate; 1-(5'-Phosphoribosyl)-5-amino-4-imidazolecarboxamide; 5-(5-Phospho-D-ribosylaminoformimino)-1-(5-phosphoribosyl)-imidazole-4-carboxamide; N-(5'-Phospho-D-1'-ribulosylformimino)-5-amino-1-(5''-phospho-D-ribosyl)-4-imidazolecarboxamide; N-Methylhistamine; Imidazole-4-acetaldehyde; (1-Ribosylimidazole)-4-acetate; 4-Imidazolone-5-acetate; 4-(beta-Acetylaminoethyl)imidazole; Hydantoin-5-propionate; Imidazole lactate; Ergothioneine; Thiourocanic acid; 4-Oxoglutaramate; Hercynine; Methylimidazole acetaldehyde; Methylimidazoleacetic acid; N-Carbamyl-L-glutamate; Isoglutamine; Formylisoglutamine; Dihydrourocanate; S-(Hercyn-2-yl)-L-cysteine S-oxide; gamma-L-Glutamyl-S-(hercyn-2-yl)-L-cysteine S-oxide

Related pathways
  Pentose phosphate pathway; Purine metabolism; Alanine, aspartate and glutamate metabolism
